One subsystem of AGORA2 Bacillus licheniformis 5NAP23, a genome-scale metabolic model of Bacillus licheniformis 5NAP23, version 2.01: 7 reactions and 6 genes.

1. Acetyl-L,L-diaminopimelate aminotransferase, EC 2.6.1.-
   2-Oxoglutarate + N6-Acetyl-LL-2,6-diaminoheptanedioate <=> N Acetyl L 2 amino 6 oxopimelate + L-glutamate  (cytosol)
   Genes: Bacillus_licheniformis_5NAP23__.RAST.CDS.3796

2. N-acetyl-L,L-diaminopimelate deacetylase irreversible
   Water + N6-Acetyl-LL-2,6-diaminoheptanedioate => LL-2,6-Diaminoheptanedioate + Acetate  (cytosol)
   Genes: Bacillus_licheniformis_5NAP23__.RAST.CDS.3773

3. diaminopimelate epimerase, EC 5.1.1.7
   LL-2,6-Diaminoheptanedioate <=> meso-2,6-Diaminoheptanedioate  (cytosol)
   Genes: Bacillus_licheniformis_5NAP23__.RAST.CDS.1544

4. diaminopimelate decarboxylase, EC 4.1.1.20
   meso-2,6-Diaminoheptanedioate + proton => Carbon dioxide + L-lysine  (cytosol)
   Genes: Bacillus_licheniformis_5NAP23__.RAST.CDS.2863

5. Lysine 2,3-aminomutase (EC 5.4.3.2)
   L-lysine <=> (3S)-3,6-Diaminohexanoate  (cytosol)
   Genes: Bacillus_licheniformis_5NAP23__.RAST.CDS.3066

6. lysine decarboxylase, EC 4.1.1.18
   proton + L-lysine => 1,5-Diaminopentane + Carbon dioxide  (cytosol)
   Genes: Bacillus_licheniformis_5NAP23__.RAST.CDS.3726

7. L-2-Amino-6-oxopimelate conversion to 2,3,4,5-Tetrahydrodipicolinate (spontaneous)
   L-2-Amino-6-oxopimelate => Water + proton + 2,3,4,5-Tetrahydrodipicolinate  (cytosol)

Genes: Bacillus_licheniformis_5NAP23__.RAST.CDS.3796, Bacillus_licheniformis_5NAP23__.RAST.CDS.3773, Bacillus_licheniformis_5NAP23__.RAST.CDS.2863, Bacillus_licheniformis_5NAP23__.RAST.CDS.1544, Bacillus_licheniformis_5NAP23__.RAST.CDS.3066, Bacillus_licheniformis_5NAP23__.RAST.CDS.3726

Subsystem: Lysine metabolism